Organism: Sphingobium wenxiniae. Proteins placed by automatic annotation (unreviewed entries).

Member: 3-hydroxyacyl-CoA dehydrogenase (EC 1.1.1.35). Genes: ATN00_11705 (A0A0S3EZM5), ATN00_17540 (A0A0S3F2B4), IQ35_03084 (A0A562K800), IQ35_00619 (A0A562KEJ1), IQ35_01172 (A0A562KLH8), IQ35_00493 (A0A562KMF1)
  a (3S)-3-hydroxyacyl-CoA + NAD(+) = a 3-oxoacyl-CoA + NADH + H(+) [RHEA:22432]

Pathway: fatty acid beta-oxidation (lipid metabolism) in Sphingobium wenxiniae.
